MapMan bin: Cell cycle organisation > organellar DNA replication > DNA recombination > Holliday junction resolvase (MOC1)
Species: Medicago truncatula
Database: MapMan bin assignment (PLAZA 5.0)
Identifier: 13.5.7.3
Parent bin: Cell cycle organisation > organellar DNA replication > DNA recombination

Genes assigned to this bin (1):
- Medtr3g437110
